# Cell cycle organisation > DNA replication > elongation > DNA polymerase alpha complex > primase component POLA4

Organism: Daucus carota
Source: MapMan bin assignment (PLAZA 5.0)

Genes assigned to this bin (2):
- DCAR_006321
- DCAR_029884

Identifier: 13.2.3.1.4
Parent bin: Cell cycle organisation > DNA replication > elongation > DNA polymerase alpha complex
